1,2-dichlorobenzene degradation in Hypericibacter adhaerens
Subsystem of Hypericibacter-adhaerens (paromita98/RECONSTRUCTION-OF-GENOME-SCALE-METABOLIC-MODEL), a genome-scale metabolic model of Hypericibacter adhaerens. It holds 4 reactions.

- H+ + O2 + NADH + Trichlorobenzene A -> NAD + 3,4,6-Trichloro-cis-1,2-dihydroxycyclohexa-3,5-diene in the cytosol. rxn04646 (EC 1.14.12.26), no gene assigned.
- H+ + O2 + NADH + Chlorobenzene -> NAD + 3-Chloro-cis-1,2-dihydroxycyclohexa-3,5-diene in the cytosol. rxn04671 (EC 1.14.12.26), no gene assigned.
- H+ + O2 + NADH + 1,3-Dichlorobenzene -> NAD + (1R,2S)-3,5-dichlorocyclohexa-3,5-diene-1,2-diol in the cytosol. RXN-9853 (EC 1.14.12.26), no gene assigned.
- H+ + O2 + NADH + o-Dichlorobenzene -> NAD + (1R,2S)-3,4-dichlorocyclohexa-3,5-diene-1,2-diol in the cytosol. RXN-9878 (EC 1.14.12.26), no gene assigned.